Primary root development

Organism: Pistacia vera
Source: Plant Reactome R-PVE-9030654; GO: primary root development (GO:0080022)

Inferred computationally, by protein orthology, from the curated rice pathway; names of forms and residue numbers follow that pathway's proteins.

Parent pathway: Root structure development

Steps (the source gives no order):

Step 1: Expression of DGL1
Outputs: LOC116125474
Compartment: nucleoplasm

Step 2: Expression of GATB
Outputs: LOC116109053
Compartment: mitochondrial matrix

Step 3: Expression of GLU3
Outputs: LOC116146529
Compartment: plasma membrane

Step 4: Expression of GNA1
Outputs: Homologues of glucosamine 6-phosphate N-acetyltransferase (LOC_Os09g31310.1)
Compartment: cytosol
Where:
  Homologues of glucosamine 6-phosphate N-acetyltransferase (LOC_Os09g31310.1) = any of LOC116132743, LOC116132741, EVM0011319

Step 5: Expression of MOGS
Outputs: Homologues of MOGS
Compartment: endoplasmic reticulum membrane
Where:
  Homologues of MOGS = any of LOC116126429, LOC116108295

Step 6: Expression of TOP1
Outputs: LOC116145289
Compartment: nucleoplasm

Step 7: Expression of ORC3
Outputs: LOC116115241
Compartment: nucleoplasm

Step 8: Proteosomal degradation of IAA13
Inputs: Homologues of OsIAA11
Compartment: nucleoplasm
Where:
  Homologues of OsIAA11 = any of LOC116126037, LOC116127428, LOC116130817

Step 9: Expression of LBD1-8
Outputs: Homologues of LBD1-8
Compartment: nucleoplasm
Where:
  Homologues of LBD1-8 = any of LOC116132025, LOC116129725

Members (15): EVM0011319, LOC116108295, LOC116109053, LOC116115241, LOC116125474, LOC116126037, LOC116126429, LOC116127428, LOC116129725, LOC116130817, LOC116132025, LOC116132741, LOC116132743, LOC116145289, LOC116146529